Aminoacyl-tRNA biosynthesis - Ruficoccus sp. ZRK36
KEGG pathway rufi00970
Organism: Ruficoccus sp. ZRK36 (Prokaryotes > Bacteria > Verrucomicrobiota > Ruficoccus)
Projected from a reference pathway through KEGG orthologs, so not all of it need apply to this organism.
Only part of this genome's gene assignments is listed here.
Class: Genetic Information Processing > Translation

Reactions:
* L-Tyrosine => L-Tyrosyl-tRNA(Tyr). ATP + L-Tyrosine + tRNA(Tyr) <=> AMP + Diphosphate + L-Tyrosyl-tRNA(Tyr) (R02918, EC 6.1.1.1). Catalysed by tyrosyl-tRNA synthetase: tyrS (K0V07_02525).
* L-Alanine => L-Alanyl-tRNA. ATP + L-Alanine + tRNA(Ala) <=> AMP + Diphosphate + L-Alanyl-tRNA (R03038, EC 6.1.1.7). Catalysed by alanyl-tRNA synthetase: alaS (K0V07_02710).
* L-Arginine => L-Arginyl-tRNA(Arg). ATP + L-Arginine + tRNA(Arg) <=> AMP + Diphosphate + L-Arginyl-tRNA(Arg) (R03646, EC 6.1.1.19). Catalysed by arginyl-tRNA synthetase: argS (K0V07_00500).
* L-Asparaginyl-tRNA(Asn) => L-Aspartyl-tRNA(Asn). L-Asparaginyl-tRNA(Asn) + L-Glutamate + Orthophosphate + ADP <=> L-Aspartyl-tRNA(Asn) + L-Glutamine + ATP + H2O (R04212, EC 6.3.5.6). Catalysed by aspartyl-tRNA(Asn)/glutamyl-tRNA(Gln) amidotransferase subunit B: gatB (K0V07_09155); aspartyl-tRNA(Asn)/glutamyl-tRNA(Gln) amidotransferase subunit C: gatC (K0V07_09170).
* L-Cysteine => L-Cysteinyl-tRNA(Cys). ATP + L-Cysteine + tRNA(Cys) <=> AMP + Diphosphate + L-Cysteinyl-tRNA(Cys) (R03650, EC 6.1.1.16). Catalysed by cysteinyl-tRNA synthetase: cysS (K0V07_11560).
* L-Glutamine => Glutaminyl-tRNA. ATP + L-Glutamine + tRNA(Gln) <=> AMP + Diphosphate + Glutaminyl-tRNA (R03652, EC 6.1.1.18). Catalysed by glutaminyl-tRNA synthetase: K0V07_02225.
* Glutaminyl-tRNA => L-Glutamyl-tRNA(Gln). Glutaminyl-tRNA + L-Glutamate + Orthophosphate + ADP <=> L-Glutamyl-tRNA(Gln) + L-Glutamine + ATP + H2O (R03905, EC 6.3.5.7). Catalysed by aspartyl-tRNA(Asn)/glutamyl-tRNA(Gln) amidotransferase subunit B: gatB; aspartyl-tRNA(Asn)/glutamyl-tRNA(Gln) amidotransferase subunit C: gatC.
* Glycine => Glycyl-tRNA(Gly). ATP + Glycine + tRNA(Gly) <=> AMP + Diphosphate + Glycyl-tRNA(Gly) (R03654, EC 6.1.1.14). Catalysed by glycyl-tRNA synthetase: K0V07_03270.
* L-Histidine => L-Histidyl-tRNA(His). ATP + L-Histidine + tRNA(His) <=> AMP + Diphosphate + L-Histidyl-tRNA(His) (R03655, EC 6.1.1.21). Catalysed by histidyl-tRNA synthetase: hisS (K0V07_10480).
* L-Isoleucine => L-Isoleucyl-tRNA(Ile). ATP + L-Isoleucine + tRNA(Ile) <=> AMP + Diphosphate + L-Isoleucyl-tRNA(Ile) (R03656, EC 6.1.1.5). Catalysed by isoleucyl-tRNA synthetase: ileS (K0V07_09515).
* L-Leucine => L-Leucyl-tRNA. ATP + L-Leucine + tRNA(Leu) <=> AMP + Diphosphate + L-Leucyl-tRNA (R03657, EC 6.1.1.4). Catalysed by leucyl-tRNA synthetase: leuS (K0V07_10385).
* L-Lysine => L-Lysyl-tRNA. ATP + L-Lysine + tRNA(Lys) <=> AMP + Diphosphate + L-Lysyl-tRNA (R03658, EC 6.1.1.6). Catalysed by lysyl-tRNA synthetase, class II: lysS (K0V07_00055).
* L-Methionine => L-Methionyl-tRNA. ATP + L-Methionine + tRNA(Met) <=> AMP + Diphosphate + L-Methionyl-tRNA (R03659, EC 6.1.1.10). Catalysed by methionyl-tRNA synthetase: metG (K0V07_02680).
* L-Methionyl-tRNA + 10-Formyltetrahydrofolate <=> Tetrahydrofolate + N-Formylmethionyl-tRNA (R03940, EC 2.1.2.9). Catalysed by methionyl-tRNA formyltransferase: fmt (K0V07_10430).
* L-Phenylalanine => L-Phenylalanyl-tRNA(Phe). ATP + L-Phenylalanine + tRNA(Phe) <=> AMP + Diphosphate + L-Phenylalanyl-tRNA(Phe) (R03660, EC 6.1.1.20). Catalysed by phenylalanyl-tRNA synthetase alpha chain: pheS (K0V07_09190); phenylalanyl-tRNA synthetase beta chain: pheT (K0V07_09180).
* L-Proline => L-Prolyl-tRNA(Pro). ATP + L-Proline + tRNA(Pro) <=> AMP + Diphosphate + L-Prolyl-tRNA(Pro) (R03661, EC 6.1.1.15). Catalysed by prolyl-tRNA synthetase: proS (K0V07_14595).
* L-Serine => L-Seryl-tRNA(Ser). ATP + L-Serine + tRNA(Ser) <=> AMP + Diphosphate + L-Seryl-tRNA(Ser) (R03662, EC 6.1.1.11). Catalysed by seryl-tRNA synthetase: serS (K0V07_12630).
* L-Threonine => L-Threonyl-tRNA(Thr). ATP + L-Threonine + tRNA(Thr) <=> AMP + Diphosphate + L-Threonyl-tRNA(Thr) (R03663, EC 6.1.1.3). Catalysed by threonyl-tRNA synthetase: thrS (K0V07_11550).
* L-Tryptophan => L-Tryptophanyl-tRNA(Trp). ATP + L-Tryptophan + tRNA(Trp) <=> AMP + Diphosphate + L-Tryptophanyl-tRNA(Trp) (R03664, EC 6.1.1.2). Catalysed by tryptophanyl-tRNA synthetase: trpS (K0V07_10290).
* L-Aspartate => L-Aspartyl-tRNA(Asp). tRNA(Asp) + L-Aspartate + ATP <=> L-Aspartyl-tRNA(Asp) + Diphosphate + AMP (R05577, EC 6.1.1.12). Catalysed by aspartyl-tRNA synthetase: aspS (K0V07_06030).
* L-Glutamate => L-Glutamyl-tRNA(Glu). tRNA(Glu) + L-Glutamate + ATP <=> L-Glutamyl-tRNA(Glu) + Diphosphate + AMP (R05578, EC 6.1.1.17). Catalysed by glutamyl-tRNA synthetase: K0V07_01050, gluQRS (K0V07_04115).
* L-Serine => L-Seryl-tRNA(Sec). ATP + L-Serine + tRNA(Sec) <=> AMP + Diphosphate + L-Seryl-tRNA(Sec) (R08218, EC 6.1.1.11). Catalysed by seryl-tRNA synthetase: serS.

Other genes on the map:
* K0V07_12380: tRNA-His [K14226]
